Organism: Colocasia esculenta. Proteins placed by automatic annotation (unreviewed entries).

Sub-pathway: prephenate from chorismate
Step 1 of 1: chorismate mutase (EC 5.4.99.5). Genes: Taro_006472 (A0A843TVD2), Taro_022866 (A0A843V9M5)
  chorismate = prephenate [RHEA:13897]

Pathway: prephenate biosynthesis (metabolic intermediate biosynthesis) in Colocasia esculenta.
